Organism: Rufibacter tibetensis. Proteins placed by automatic annotation (unreviewed entries).

Member: ribonucleoside-diphosphate reductase (EC 1.17.4.1). Genes: DC20_09330 (A0A0P0CRQ0), DC20_09335 (A0A0P0CWZ6)
  a 2'-deoxyribonucleoside 5'-diphosphate + [thioredoxin]-disulfide + H2O = a ribonucleoside 5'-diphosphate + [thioredoxin]-dithiol [RHEA:23252]

Pathway: DNA replication (genetic information processing) in Rufibacter tibetensis.
